# Secondary metabolism > phenolics > flavonoid biosynthesis > anthocyanidins

Organism: Cenchrus purpureus
Source: MapMan bin assignment (PLAZA 5.0)

Secondary metabolism > phenolics > flavonoid biosynthesis > anthocyanidins > dihydroflavonol 4-reductase (2):
GWHGAORA032309, GWHGAORA044060

Secondary metabolism > phenolics > flavonoid biosynthesis > anthocyanidins > anthocyanidin synthase (1):
GWHGAORA057888

Identifier: 9.2.2.10
Parent bin: Secondary metabolism > phenolics > flavonoid biosynthesis
Child terms with annotated genes: Secondary metabolism > phenolics > flavonoid biosynthesis > anthocyanidins > dihydroflavonol 4-reductase (2); Secondary metabolism > phenolics > flavonoid biosynthesis > anthocyanidins > anthocyanidin synthase (1)
